# O-Antigen repeat unit biosynthesis - Providencia hangzhouensis
KEGG pathway phag00542
Organism: Providencia hangzhouensis (Prokaryotes > Bacteria > Enterobacteria > Providencia)
Genes are placed on KEGG's reference pathway by orthology. The organism may not use every step.
Class: Metabolism > Glycan biosynthesis and metabolism

O-antigen is a repetitive glycan polymer synthesized as the most variable part in the lipopolysaccharide (LPS) biosynthesis (map00541). Structural diversity of O-antigen repeat units results from genetic diversity as summarized here for completely sequenced Escherichia coli genomes, many of which are for pathogenic strains.

## Genes
* wecA (PZ638_19610): UDP-N-acetylglucosamine--undecaprenyl-phosphate N-acetylglucosaminephosphotransferase [K02851; EC 2.7.8.33, 2.7.8.35]
